A KEGG organism pathway
Organism: Thiobacillus sedimenti (Prokaryotes > Bacteria > Betaproteobacteria > Thiobacillus)
Genes are placed on KEGG's reference pathway by orthology. The organism may not use every step.
Only part of this genome's gene assignments is listed here.

## Reactions
* UDP-N-acetyl-alpha-D-glucosamine => UDP-N-acetyl-3-(1-carboxyvinyl)-D-glucosamine. Phosphoenolpyruvate + UDP-N-acetyl-alpha-D-glucosamine <=> UDP-N-acetyl-3-(1-carboxyvinyl)-D-glucosamine + Orthophosphate (R00660, EC 2.5.1.7). Catalysed by UDP-N-acetylglucosamine 1-carboxyvinyltransferase: murA (VA613_10425).
* UDP-N-acetyl-3-(1-carboxyvinyl)-D-glucosamine => UDP-N-acetylmuramate. UDP-N-acetylmuramate + NAD+ <=> UDP-N-acetyl-3-(1-carboxyvinyl)-D-glucosamine + NADH + H+ (R03191, EC 1.3.1.98). Catalysed by UDP-N-acetylmuramate dehydrogenase: murB (VA613_00745).
* UDP-N-acetylmuramate => UDP-N-acetylmuramoyl-L-alanine. ATP + UDP-N-acetylmuramate + L-Alanine <=> ADP + Orthophosphate + UDP-N-acetylmuramoyl-L-alanine (R03193, EC 6.3.2.8). Catalysed by UDP-N-acetylmuramate--alanine ligase: murC (VA613_00740).
* UDP-N-acetylmuramoyl-L-alanine => UDP-N-acetylmuramoyl-L-alanyl-D-glutamate. ATP + UDP-N-acetylmuramoyl-L-alanine + D-Glutamate <=> ADP + Orthophosphate + UDP-N-acetylmuramoyl-L-alanyl-D-glutamate (R02783, EC 6.3.2.9). Catalysed by UDP-N-acetylmuramoylalanine--D-glutamate ligase: murD (VA613_00725).
* UDP-N-acetylmuramoyl-L-alanyl-gamma-D-glutamyl-L-lysine + D-Alanyl-D-alanine => UDPMurNAc(oyl-L-Ala-D-gamma-Glu-L-Lys-D-Ala-D-Ala). ATP + UDP-N-acetylmuramoyl-L-alanyl-gamma-D-glutamyl-L-lysine + D-Alanyl-D-alanine <=> ADP + Orthophosphate + UDPMurNAc(oyl-L-Ala-D-gamma-Glu-L-Lys-D-Ala-D-Ala) (R04573, EC 6.3.2.10). Catalysed by UDP-N-acetylmuramoyl-tripeptide--D-alanyl-D-alanine ligase: murF (VA613_00710).
* UDPMurNAc(oyl-L-Ala-D-gamma-Glu-L-Lys-D-Ala-D-Ala) + di-trans,poly-cis-Undecaprenyl phosphate => MurAc(oyl-L-Ala-D-gamma-Glu-L-Lys-D-Ala-D-Ala)-diphospho-undecaprenol. UDPMurNAc(oyl-L-Ala-D-gamma-Glu-L-Lys-D-Ala-D-Ala) + di-trans,poly-cis-Undecaprenyl phosphate <=> UMP + MurAc(oyl-L-Ala-D-gamma-Glu-L-Lys-D-Ala-D-Ala)-diphospho-undecaprenol (R05629, EC 2.7.8.13). Catalysed by phospho-N-acetylmuramoyl-pentapeptide-transferase: mraY (VA613_00715).
* MurAc(oyl-L-Ala-D-gamma-Glu-L-Lys-D-Ala-D-Ala)-diphospho-undecaprenol => Undecaprenyl-diphospho-N-acetylmuramoyl-(N-acetylglucosamine)-L-alanyl-gamma-D-glutamyl-L-lysyl-D-alanyl-D-alanine. MurAc(oyl-L-Ala-D-gamma-Glu-L-Lys-D-Ala-D-Ala)-diphospho-undecaprenol + UDP-N-acetyl-alpha-D-glucosamine <=> Undecaprenyl-diphospho-N-acetylmuramoyl-(N-acetylglucosamine)-L-alanyl-gamma-D-glutamyl-L-lysyl-D-alanyl-D-alanine + UDP (R05662, EC 2.4.1.227). Catalysed by UDP-N-acetylglucosamine--N-acetylmuramyl-(pentapeptide) pyrophosphoryl-undecaprenol N-acetylglucosamine transferase: murG (VA613_00735).
* UDP-N-acetylmuramoyl-L-alanyl-D-glutamate => UDP-N-acetylmuramoyl-L-alanyl-gamma-D-glutamyl-meso-2,6-diaminopimelate. ATP + UDP-N-acetylmuramoyl-L-alanyl-D-glutamate + meso-2,6-Diaminoheptanedioate <=> ADP + Orthophosphate + UDP-N-acetylmuramoyl-L-alanyl-gamma-D-glutamyl-meso-2,6-diaminopimelate (R02788, EC 6.3.2.13). Catalysed by UDP-N-acetylmuramoyl-L-alanyl-D-glutamate--2,6-diaminopimelate ligase: VA613_00705.
* UDP-N-acetylmuramoyl-L-alanyl-gamma-D-glutamyl-meso-2,6-diaminopimelate + D-Alanyl-D-alanine => UDP-N-acetylmuramoyl-L-alanyl-D-glutamyl-6-carboxy-L-lysyl-D-alanyl-D-alanine. ATP + UDP-N-acetylmuramoyl-L-alanyl-gamma-D-glutamyl-meso-2,6-diaminopimelate + D-Alanyl-D-alanine <=> ADP + Orthophosphate + UDP-N-acetylmuramoyl-L-alanyl-D-glutamyl-6-carboxy-L-lysyl-D-alanyl-D-alanine (R04617, EC 6.3.2.10). Catalysed by UDP-N-acetylmuramoyl-tripeptide--D-alanyl-D-alanine ligase: murF.
* UDP-N-acetylmuramoyl-L-alanyl-D-glutamyl-6-carboxy-L-lysyl-D-alanyl-D-alanine + di-trans,poly-cis-Undecaprenyl phosphate => Undecaprenyl-diphospho-N-acetylmuramoyl-L-alanyl-D-glutamyl-meso-2,6-diaminopimeloyl-D-alanyl-D-alanine. UDP-N-acetylmuramoyl-L-alanyl-D-glutamyl-6-carboxy-L-lysyl-D-alanyl-D-alanine + di-trans,poly-cis-Undecaprenyl phosphate <=> UMP + Undecaprenyl-diphospho-N-acetylmuramoyl-L-alanyl-D-glutamyl-meso-2,6-diaminopimeloyl-D-alanyl-D-alanine (R05630, EC 2.7.8.13). Catalysed by phospho-N-acetylmuramoyl-pentapeptide-transferase: mraY.
* Undecaprenyl-diphospho-N-acetylmuramoyl-L-alanyl-D-glutamyl-meso-2,6-diaminopimeloyl-D-alanyl-D-alanine => Undecaprenyl-diphospho-N-acetylmuramoyl-(N-acetylglucosamine)-L-alanyl-D-glutamyl-meso-2,6-diaminopimeloyl-D-alanyl-D-alanine. Undecaprenyl-diphospho-N-acetylmuramoyl-L-alanyl-D-glutamyl-meso-2,6-diaminopimeloyl-D-alanyl-D-alanine + UDP-N-acetyl-alpha-D-glucosamine <=> Undecaprenyl-diphospho-N-acetylmuramoyl-(N-acetylglucosamine)-L-alanyl-D-glutamyl-meso-2,6-diaminopimeloyl-D-alanyl-D-alanine + UDP (R05032, EC 2.4.1.227). Catalysed by UDP-N-acetylglucosamine--N-acetylmuramyl-(pentapeptide) pyrophosphoryl-undecaprenol N-acetylglucosamine transferase: murG.
* UDP-N-acetyl-3-(1-carboxyvinyl)-D-glucosamine => UDP-N-acetylmuramate. UDP-N-acetylmuramate + NADP+ <=> UDP-N-acetyl-3-(1-carboxyvinyl)-D-glucosamine + NADPH + H+ (R03192, EC 1.3.1.98). Catalysed by UDP-N-acetylmuramate dehydrogenase: murB.
* trans,trans-Farnesyl diphosphate => di-trans,poly-cis-Undecaprenyl diphosphate. trans,trans-Farnesyl diphosphate + 8 Isopentenyl diphosphate <=> di-trans,poly-cis-Undecaprenyl diphosphate + 8 Diphosphate (R06447, EC 2.5.1.31). Catalysed by undecaprenyl diphosphate synthase: uppS (VA613_04140).
* di-trans,poly-cis-Undecaprenyl diphosphate => di-trans,poly-cis-Undecaprenyl phosphate. di-trans,poly-cis-Undecaprenyl diphosphate + H2O <=> di-trans,poly-cis-Undecaprenyl phosphate + Orthophosphate (R05627, EC 3.6.1.27). Catalysed by undecaprenyl-diphosphatase: VA613_09595.

## Other genes on the map
* ftsW (VA613_00730): peptidoglycan glycosyltransferase [K03588; EC 2.4.99.28]
* mtgA (VA613_13365): peptidoglycan glycosyltransferase [K03814; EC 2.4.99.28]
* mrdA (VA613_01620): penicillin-binding protein 2 [K05515; EC 3.4.16.4]
* rodA (VA613_01625): peptidoglycan glycosyltransferase [K05837; EC 2.4.99.28]

Name of this pathway: Peptidoglycan biosynthesis - Thiobacillus sedimenti
KEGG pathway tsw00550
Class: Metabolism > Glycan biosynthesis and metabolism
